Pathway: Folate biosynthesis - Streptomyces atratus
KEGG pathway sata00790
Organism: Streptomyces atratus (Prokaryotes > Bacteria > Actinomycetota > Streptomyces)
Projected from a reference pathway through KEGG orthologs, so not all of it need apply to this organism.
Only part of this genome's gene assignments is listed here.
Class: Metabolism > Metabolism of cofactors and vitamins

Tetrahydrofolate biosynthesis, GTP => THF (module M00126, partly present):
1. GTP => Formamidopyrimidine nucleoside triphosphate. GTP + H2O <=> Formamidopyrimidine nucleoside triphosphate (R00428, EC 3.5.4.16). Catalysed by GTP cyclohydrolase IA: C5746_02560, folE (C5746_18900).
2. Formamidopyrimidine nucleoside triphosphate => 2,5-Diaminopyrimidine nucleoside triphosphate. Formamidopyrimidine nucleoside triphosphate + H2O <=> 2,5-Diaminopyrimidine nucleoside triphosphate + Formate (R05046, EC 3.5.4.16). Catalysed by GTP cyclohydrolase IA: C5746_02560, folE.
3. 2,5-Diaminopyrimidine nucleoside triphosphate <=> 2,5-Diamino-6-(5'-triphosphoryl-3',4'-trihydroxy-2'-oxopentyl)-amino-4-oxopyrimidine (R05048, EC 3.5.4.16). Catalysed by GTP cyclohydrolase IA: C5746_02560, folE.
4. 2,5-Diamino-6-(5'-triphosphoryl-3',4'-trihydroxy-2'-oxopentyl)-amino-4-oxopyrimidine => 7,8-Dihydroneopterin 3'-triphosphate. 7,8-Dihydroneopterin 3'-triphosphate + H2O <=> 2,5-Diamino-6-(5'-triphosphoryl-3',4'-trihydroxy-2'-oxopentyl)-amino-4-oxopyrimidine (R04639, EC 3.5.4.16). Catalysed by GTP cyclohydrolase IA: C5746_02560, folE.
5. 7,8-Dihydroneopterin 3'-triphosphate => Dihydroneopterin phosphate. Reaction R04638.
6. Dihydroneopterin phosphate => 7,8-Dihydroneopterin. Reaction R04621.
* Alternative to steps 5-6: 7,8-Dihydroneopterin 3'-triphosphate => 7,8-Dihydroneopterin. 7,8-Dihydroneopterin 3'-triphosphate + 3 H2O <=> 7,8-Dihydroneopterin + 3 Orthophosphate (R04620, EC 3.1.3.1). Catalysed by alkaline phosphatase D: C5746_06275, C5746_06875, C5746_11320, C5746_12480, C5746_33880.
7. 7,8-Dihydroneopterin => 6-(Hydroxymethyl)-7,8-dihydropterin. 7,8-Dihydroneopterin <=> Glycolaldehyde + 6-(Hydroxymethyl)-7,8-dihydropterin (R03504, EC 4.1.2.25). Catalysed by 7,8-dihydroneopterin aldolase/epimerase/oxygenase: folB (C5746_18885).
8. 6-(Hydroxymethyl)-7,8-dihydropterin => 6-Hydroxymethyl-7,8-dihydropterin diphosphate. ATP + 6-(Hydroxymethyl)-7,8-dihydropterin <=> AMP + 6-Hydroxymethyl-7,8-dihydropterin diphosphate (R03503, EC 2.7.6.3). Catalysed by 2-amino-4-hydroxy-6-hydroxymethyldihydropteridine diphosphokinase: folK (C5746_18890).
9. From the product of step 7: 6-(Hydroxymethyl)-7,8-dihydropterin => Dihydropteroate. 6-(Hydroxymethyl)-7,8-dihydropterin + 4-Aminobenzoate <=> Dihydropteroate + H2O (R03066, EC 2.5.1.15). Catalysed by dihydropteroate synthase: folP (C5746_18875), folP (C5746_27215).
10. From the product of step 8: 6-Hydroxymethyl-7,8-dihydropterin diphosphate => Dihydropteroate. 6-Hydroxymethyl-7,8-dihydropterin diphosphate + 4-Aminobenzoate <=> Diphosphate + Dihydropteroate (R03067, EC 2.5.1.15). Catalysed by dihydropteroate synthase: folP.
11. Dihydropteroate => Dihydrofolate. ATP + Dihydropteroate + L-Glutamate <=> ADP + Orthophosphate + Dihydrofolate (R02237, EC 6.3.2.12, 6.3.2.17). Catalysed by dihydrofolate synthase / folylpolyglutamate synthase: C5746_14065.
12. Dihydrofolate <=> Tetrahydrofolate. Reaction R00936 or R00939.

Molybdenum cofactor biosynthesis, GTP => molybdenum cofactor (module M00880, partly present):
1. GTP => (8S)-3',8-Cyclo-7,8-dihydroguanosine 5'-triphosphate. GTP + S-Adenosyl-L-methionine + Reduced acceptor <=> (8S)-3',8-Cyclo-7,8-dihydroguanosine 5'-triphosphate + 5'-Deoxyadenosine + L-Methionine + Acceptor (R09394, EC 4.1.99.22). Catalysed by GTP 3',8-cyclase: C5746_09950.
2. (8S)-3',8-Cyclo-7,8-dihydroguanosine 5'-triphosphate => Precursor Z. (8S)-3',8-Cyclo-7,8-dihydroguanosine 5'-triphosphate + H2O <=> Precursor Z + Diphosphate (R11372, EC 4.6.1.17). Catalysed by cyclic pyranopterin monophosphate synthase: moaC (C5746_17510).
3. Precursor Z => Molybdopterin. Precursor Z + 2 Thiocarboxy-[sulfur-carrier protein] <=> Molybdopterin + 2 Sulfur-carrier protein (R09395, EC 2.8.1.12). Catalysed by molybdopterin synthase catalytic subunit: C5746_27545.
4. Molybdopterin => Adenylated molybdopterin. Reaction R09726.
5. Adenylated molybdopterin => Molybdoenzyme molybdenum cofactor. Adenylated molybdopterin + Molybdate <=> Molybdoenzyme molybdenum cofactor + AMP + H2O (R09735, EC 2.10.1.1). Catalysed by molybdopterin molybdotransferase: C5746_17515, C5746_20495.

Further reactions:
* GTP => 2,5-Diamino-6-(5-phospho-D-ribosylamino)pyrimidin-4(3H)-one. GTP + 4 H2O <=> Formate + 2,5-Diamino-6-(5-phospho-D-ribosylamino)pyrimidin-4(3H)-one + 2 Orthophosphate (R00425, EC 3.5.4.25). Catalysed by 3,4-dihydroxy 2-butanone 4-phosphate synthase / GTP cyclohydrolase II: C5746_07625.
* 6-Carboxy-5,6,7,8-tetrahydropterin => 7-Carboxy-7-carbaguanine. 6-Carboxy-5,6,7,8-tetrahydropterin <=> 7-Carboxy-7-carbaguanine + Ammonia (R10002, EC 4.3.99.3). Catalysed by 7-carboxy-7-deazaguanine synthase: C5746_02565.
* 7,8-Dihydroneopterin => 7,8-Dihydroxanthopterin. 7,8-Dihydroneopterin + Oxygen <=> 7,8-Dihydroxanthopterin + Formate + Glycolaldehyde (R11037, EC 1.13.11.81). Catalysed by 7,8-dihydroneopterin aldolase/epimerase/oxygenase: folB.
* 7,8-Dihydroneopterin <=> 7,8-Dihydromonapterin (R11073, EC 5.1.99.8). Catalysed by 7,8-dihydroneopterin aldolase/epimerase/oxygenase: folB.
* Tetrahydrofolate <=> THF-L-glutamate. ATP + Tetrahydrofolate + L-Glutamate <=> ADP + Orthophosphate + THF-L-glutamate (R00942, EC 6.3.2.17). Catalysed by dihydrofolate synthase / folylpolyglutamate synthase: C5746_14065.
* 4a-Hydroxytetrahydrobiopterin => Dihydrobiopterin. 4a-Hydroxytetrahydrobiopterin <=> Dihydrobiopterin + H2O (R04734, EC 4.2.1.96). Catalysed by 4a-hydroxytetrahydrobiopterin dehydratase: C5746_34625.
* Chorismate => 4-Amino-4-deoxychorismate. Chorismate + L-Glutamine <=> 4-Amino-4-deoxychorismate + L-Glutamate (R01716, EC 2.6.1.85). Catalysed by para-aminobenzoate synthetase component II: C5746_20665; para-aminobenzoate synthetase component I: C5746_08180.
* THF-polyglutamate <=> THF-polyglutamate. ATP + THF-polyglutamate(n) + L-Glutamate <=> ADP + Orthophosphate + THF-polyglutamate(n+1) (R04241, EC 6.3.2.17). Catalysed by dihydrofolate synthase / folylpolyglutamate synthase: C5746_14065.
